Organism: Amycolatopsis vastitatis. Proteins placed by automatic annotation (unreviewed entries).

Member: aldose 1-epimerase (EC 5.1.3.3). Genes: CF165_22760 (A0A229T3Q0)
  alpha-D-glucose = beta-D-glucose [RHEA:10264]

Pathway: hexose metabolism (carbohydrate metabolism) in Amycolatopsis vastitatis.
